Organism: Achromobacter insolitus. Proteins placed by automatic annotation (unreviewed entries).

Sub-pathway: isocitrate from oxaloacetate
Step 1 of 2: citrate synthase (unknown stereospecificity) (EC 2.3.3.16); citrate (Si)-synthase (EC 2.3.3.1). Genes: gltA (LMG6000_05581, A0A6S7F9U8)
  oxaloacetate + acetyl-CoA + H2O = citrate + CoA + H(+) [RHEA:16845]
Step 1 of 2: citrate synthase (unknown stereospecificity) (EC 2.3.3.16); citrate (Si)-synthase (EC 2.3.3.1); 2-methylcitrate synthase (EC 2.3.3.5). Genes: prpC (LMG6000_05590, A0A6S7FLZ7)
  oxaloacetate + acetyl-CoA + H2O = citrate + CoA + H(+) [RHEA:16845]
  propanoyl-CoA + oxaloacetate + H2O = (2S,3S)-2-methylcitrate + CoA + H(+) [RHEA:23780]
Step 2 of 2: aconitate hydratase (EC 4.2.1.3). Genes: citB_1 (LMG6000_01532, A0A6S7EYY6), citB_2 (LMG6000_03260, A0A6S7F6I7), citB_3 (LMG6000_04767, A0A6S7F741)
  citrate = D-threo-isocitrate [RHEA:10336]
Step 2 of 2: aconitate hydratase (EC 4.2.1.3); 2-methylisocitrate dehydratase (EC 4.2.1.99). Genes: acnB (LMG6000_03245, A0A6S7F2Q8)
  citrate = D-threo-isocitrate [RHEA:10336]
  (2S,3R)-3-hydroxybutane-1,2,3-tricarboxylate = 2-methyl-cis-aconitate + H2O [RHEA:17941]

Sub-pathway: succinate from succinyl-CoA (ligase route)
Step 1 of 1: succinate--CoA ligase (ADP-forming) (EC 6.2.1.5); succinate--CoA ligase (GDP-forming) (EC 6.2.1.4). Genes: sucC (LMG6000_05797, A0A6S7F914), sucD (LMG6000_05796, A0A6S7FFE4)
  succinate + ATP + CoA = succinyl-CoA + ADP + phosphate [RHEA:17661]
  GTP + succinate + CoA = succinyl-CoA + GDP + phosphate [RHEA:22120]

Sub-pathway: fumarate from succinate (eukaryal route)
Step 1 of 1: succinate dehydrogenase (EC 1.3.5.1). Genes: sdhA (LMG6000_05584, A0A6S7F8K8)
  a quinone + succinate = fumarate + a quinol [RHEA:40523]

Sub-pathway: (S)-malate from fumarate
Step 1 of 1: fumarate hydratase (EC 4.2.1.2). Genes: fumC (LMG6000_05227, A0A6S7FGD0)
  (S)-malate = fumarate + H2O [RHEA:12460]

Not placed at a step:
Other members. Genes: LMG6000_01409 (A0A6S7EXY8), LMG6000_06034 (A0A6S7FAB4), sdhD (LMG6000_05585, A0A6S7FHE1)

Pathway: tricarboxylic acid cycle (carbohydrate metabolism) in Achromobacter insolitus.
